23S rRNA modification in Methanococcus maripaludis S2

Genome GCF_000011585.1 (Euryarchaeota); 6 of 12 orthologous groups present.

- RlmE, 23S rRNA U2552 (ribose-2'-O)-methylase RlmE/FtsJ (COG0293; EC 2.1.1.166): MMP_RS03190 (WP_011170550.1, 258 aa)
- RlmH, 23S rRNA pseudoU1915 N3-methylase RlmH (COG1576; EC 2.1.1.177): MMP_RS05365 (WP_011170981.1, 159 aa)
- RlmK, 23S rRNA G2069 N7-methylase RlmK or C1962 C5-methylase RlmI (COG1092; EC 2.1.1.264): MMP_RS06735 (WP_011171251.1, 380 aa)
- RlhA, 23S rRNA C2501 and tRNA U34 5'-hydroxylation protein RlhA/YrrN/YrrO (COG0826): MMP_RS03460 (WP_011170603.1, 403 aa)
- RluA, 23S rRNA- or tRNA-specific pseudouridine synthase RluA (COG0564; EC 5.4.99.28;EC 5.4.99.29): MMP_RS05225 (WP_011170954.1, 297 aa)
- YhaM, 23S rRNA maturation 3'-5' exoribonuclease YhaM (COG3481): MMP_RS01260 (WP_011170174.1, 228 aa)
Not found in this genome: RlmF (COG3129), RlmJ (COG2961), RlmL (COG0116), RlmM (COG2933), RlmN (COG0820), MrnC (COG1939)
